CTP biosynthesis via salvage pathway in Myotis lucifugus

Class: Pyrimidine metabolism. Proteins placed by automatic annotation (unreviewed entries).

Sub-pathway: CTP from cytidine
Step 1 of 3: uridine/cytidine kinase (EC 2.7.1.48). Genes: UCK2 (G1PTM6)
  uridine + ATP = UMP + ADP + H(+) [RHEA:16825]
  cytidine + ATP = CMP + ADP + H(+) [RHEA:24674]
Step 1 of 3: uridine/cytidine kinase (EC 2.7.1.48). Genes: ZNF512B (G1NTI8)
  cytidine + ATP = CMP + ADP + H(+) [RHEA:24674]
  uridine + ATP = UMP + ADP + H(+) [RHEA:16825]
